Sulfur metabolism in Actinomyces odontolyticus F0309
Subsystem of AGORA2 Actinomyces odontolyticus F0309, a genome-scale metabolic model of Actinomyces odontolyticus F0309, version 2.01. It holds 5 reactions and 6 genes.

reaction | equation | compartment | EC | gene rule | PMID
thiol-containing-reductant:hydroperoxide oxidoreductase | 2 Aryl thiol + Hydroperoxide <-> H2O + alcohol + Oxidized thiol-containing reductant (R-S-S-R) | cytosol | - | WP_003795171.1 | -
2-mercaptoethanesulfonate,acetoacetate:NADP+ oxidoreductase | Acetoacetate + Coenzyme M + NADP+ <-> CO2 + NADPH + 2-(2-Oxopropylthio)ethanesulfonate | cytosol | - | WP_004565416.1 | -
S-Methyl-3-phospho-1-thio-D-glycerate phosphohydrolase | H2O + S-Methyl-3-phospho-1-thio-D-glycerate <-> H+ + S-Methyl-1-thio-D-glycerate + phosphate | cytosol | - | HMPREF0970_RS09150 | -
Thioredoxin reductase (EC 1.8.1.9) | H+ + NADPH + Oxidized thioredoxin <-> NADP+ + Reduced thioredoxin | cytosol | 1.8.1.9 | HMPREF0970_RS06145 | -
Thiosulfate thiol sulfurtransferase | 2 Reduced glutathione + thiosulfate(2-) <-> Oxidized glutathione + Hydrogen sulfide + Sulfite | cytosol | - | WP_003796818.1 or HMPREF0970_RS03430 | -

Genes: WP_003795171.1, WP_004565416.1, HMPREF0970_RS09150, HMPREF0970_RS06145, WP_003796818.1, HMPREF0970_RS03430